Organism: Miscanthus sinensis
Source: MapMan bin assignment (PLAZA 5.0)

Genes assigned to this bin (46):
Misin07G085100, Misin19G229200, Misin18G094500, Misin07G269100, Misin18G015300, MisinT174000, Misin18G179400, Misin06G116700, Misin01G238700, Misin03G117800, MisinT275300, Misin18G258000, Misin05G177000, Misin06G174600, Misin04G130200, Misin08G088500, Misin04G261800, Misin04G052600, Misin03G234400, Misin03G045000, Misin19G229100, Misin01G033200, Misin07G019900, Misin18G257900, Misin18G223400,
Misin07G021100, Misin07G273900, MisinT444700, Misin03G323800, Misin07G321600, Misin19G093300, Misin05G132800, Misin13G088600, Misin13G146500, Misin13G149700, MisinT009900, Misin05G404400, Misin08G149800, Misin18G258100, Misin17G001900, Misin07G502100, Misin08G301400, Misin02G442800, Misin19G021500, Misin02G019700, Misin19G229300

MapMan bin: Protein modification > protein folding > protein folding catalyst (Cyclophilin)
Identifier: 18.13.1
Parent bin: Protein modification > protein folding
